One subsystem of Gut microbiome atlas model msp_0920, a genome-scale metabolic model of unclassified Prevotellaceae (metagenomic species pangenome msp_0920): 6 reactions.
The model file names no subsystems; reactions are grouped by the subsystem or pathway that their identifiers have in BiGG, VMH, KEGG or MetaCyc, so a group may be only a fragment of its pathway.

1. butyraldehyde:NAD+ oxidoreductase (CoA-acetylating), EC 1.2.1.10, 1.2.1.57
   NAD + CoA + Butanal → NADH + H+ + Butyryl-CoA  (cytosol)

2. Butanoyl-CoA:orthophosphate butanoyltransferase, EC 2.3.1.19
   Phosphate + H+ + Butyryl-CoA ⇌ CoA + Butanoylphosphate  (cytosol)

3. 4-Hydroxybutanoate:NAD+ oxidoreductase, EC 1.1.1.61
   NADH + H+ + 4-Oxobutanoate → NAD + 4-Hydroxybutanoate  (cytosol)

4. acetyl-CoA: 4-hydroxybutanoate CoA transferase, EC 2.8.3.-
   Acetyl-CoA + 4-Hydroxybutanoate ⇌ Acetate + 4-Hydroxybutyryl-CoA  (cytosol)

5. 4-hydroxybutyryl-CoA dehydratase, EC 4.2.1.120
   4-Hydroxybutyryl-CoA ⇌ H2O + 3-Butenoyl-CoA  (cytosol)

6. Vinylacetyl-CoA delta3-delta2-isomerase, EC 5.3.3.3
   3-Butenoyl-CoA ⇌ Crotonyl-CoA  (cytosol)

Subsystem: Butanoate metabolism